Organism: Eudyptula minor. Proteins placed by automatic annotation (unreviewed entries).

Member: glucosylceramidase (EC 3.2.1.45); galactosylceramidase (EC 3.2.1.46). Genes: GBA_0 (FQV19_0011122, A0A8J4IYU3)
  a beta-D-glucosyl-(1<->1')-N-acylsphing-4-enine + H2O = an N-acylsphing-4-enine + D-glucose [RHEA:13269]
  cholesteryl 3-beta-D-glucoside + H2O = cholesterol + D-glucose [RHEA:11956]
  a beta-D-glucosyl-(1<->1')-N-acylsphing-4-enine + cholesterol = cholesteryl 3-beta-D-glucoside + an N-acylsphing-4-enine [RHEA:58264]
  a beta-D-galactosyl-(1<->1')-N-acylsphing-4-enine + H2O = D-galactose + an N-acylsphing-4-enine [RHEA:14297]
  1-(beta-D-galactosyl)-N-dodecanoylsphing-4-enine + cholesterol = cholesteryl 3-beta-D-galactoside + N-dodecanoylsphing-4-enine [RHEA:70255]
  beta-D-glucosyl-N-(9Z-octadecenoyl)-sphing-4E-enine + cholesterol = N-(9Z-octadecenoyl)-sphing-4-enine + cholesteryl 3-beta-D-glucoside [RHEA:58324]
  a beta-D-galactosyl-(1<->1')-N-acylsphing-4-enine + cholesterol = cholesteryl 3-beta-D-galactoside + an N-acylsphing-4-enine [RHEA:70235]
  beta-D-glucosyl-N-dodecanoylsphing-4-enine + cholesterol = N-dodecanoylsphing-4-enine + cholesteryl 3-beta-D-glucoside [RHEA:70307]
  beta-D-glucosyl-N-octanoylsphing-4E-enine + cholesterol = N-octanoylsphing-4-enine + cholesteryl 3-beta-D-glucoside [RHEA:70303]
  beta-D-glucosyl-(1<->1')-N-(15Z-tetracosenoyl)-sphing-4-enine + cholesterol = N-(15Z-tetracosenoyl)-sphing-4-enine + cholesteryl 3-beta-D-glucoside [RHEA:70315]
  a beta-D-xylosyl-(1<->1')-N-acylsphing-4-enine + cholesterol = cholesteryl 3-beta-D-xyloside + an N-acylsphing-4-enine [RHEA:70239]
  beta-D-glucosyl-(1<->1)-N-octadecanoylsphing-4-enine + cholesterol = cholesteryl 3-beta-D-glucoside + N-octadecanoylsphing-4-enine [RHEA:70311]
  beta-D-xylosyl-(1<->1')-N-(9Z-octadecenoyl)-sphing-4-enine + cholesterol = cholesteryl 3-beta-D-xyloside + N-(9Z-octadecenoyl)-sphing-4-enine [RHEA:70251]
Member: glucosylceramidase (EC 3.2.1.45); galactosylceramidase (EC 3.2.1.46). Genes: GBA_1 (FQV19_0011121, A0A8J4IYP5)
  a beta-D-glucosyl-(1<->1')-N-acylsphing-4-enine + H2O = an N-acylsphing-4-enine + D-glucose [RHEA:13269]
  1-(beta-D-galactosyl)-N-dodecanoylsphing-4-enine + cholesterol = cholesteryl 3-beta-D-galactoside + N-dodecanoylsphing-4-enine [RHEA:70255]
  cholesteryl 3-beta-D-glucoside + H2O = cholesterol + D-glucose [RHEA:11956]
  a beta-D-galactosyl-(1<->1')-N-acylsphing-4-enine + H2O = D-galactose + an N-acylsphing-4-enine [RHEA:14297]
  a beta-D-glucosyl-(1<->1')-N-acylsphing-4-enine + cholesterol = cholesteryl 3-beta-D-glucoside + an N-acylsphing-4-enine [RHEA:58264]
  beta-D-glucosyl-N-(9Z-octadecenoyl)-sphing-4E-enine + cholesterol = N-(9Z-octadecenoyl)-sphing-4-enine + cholesteryl 3-beta-D-glucoside [RHEA:58324]
  a beta-D-galactosyl-(1<->1')-N-acylsphing-4-enine + cholesterol = cholesteryl 3-beta-D-galactoside + an N-acylsphing-4-enine [RHEA:70235]
  beta-D-glucosyl-(1<->1)-N-octadecanoylsphing-4-enine + cholesterol = cholesteryl 3-beta-D-glucoside + N-octadecanoylsphing-4-enine [RHEA:70311]
  beta-D-xylosyl-(1<->1')-N-(9Z-octadecenoyl)-sphing-4-enine + cholesterol = cholesteryl 3-beta-D-xyloside + N-(9Z-octadecenoyl)-sphing-4-enine [RHEA:70251]
  a beta-D-xylosyl-(1<->1')-N-acylsphing-4-enine + cholesterol = cholesteryl 3-beta-D-xyloside + an N-acylsphing-4-enine [RHEA:70239]
  beta-D-glucosyl-N-dodecanoylsphing-4-enine + cholesterol = N-dodecanoylsphing-4-enine + cholesteryl 3-beta-D-glucoside [RHEA:70307]
  beta-D-glucosyl-N-octanoylsphing-4E-enine + cholesterol = N-octanoylsphing-4-enine + cholesteryl 3-beta-D-glucoside [RHEA:70303]
  beta-D-glucosyl-(1<->1')-N-(15Z-tetracosenoyl)-sphing-4-enine + cholesterol = N-(15Z-tetracosenoyl)-sphing-4-enine + cholesteryl 3-beta-D-glucoside [RHEA:70315]
Member: adrenodoxin-NADP(+) reductase (EC 1.18.1.6). Genes: FDXR (FQV19_0008184, A0A8J4NNA5)
  2 reduced [adrenodoxin] + NADP(+) + H(+) = 2 oxidized [adrenodoxin] + NADPH [RHEA:42312]
Member: glucosylceramidase (EC 3.2.1.45); galactosylceramidase (EC 3.2.1.46). Genes: Gba (FQV19_0017736, A0A8J4N5V3)
  1-(beta-D-galactosyl)-N-dodecanoylsphing-4-enine + cholesterol = cholesteryl 3-beta-D-galactoside + N-dodecanoylsphing-4-enine [RHEA:70255]
  a beta-D-galactosyl-(1<->1')-N-acylsphing-4-enine + cholesterol = cholesteryl 3-beta-D-galactoside + an N-acylsphing-4-enine [RHEA:70235]
  beta-D-glucosyl-N-(9Z-octadecenoyl)-sphing-4E-enine + cholesterol = N-(9Z-octadecenoyl)-sphing-4-enine + cholesteryl 3-beta-D-glucoside [RHEA:58324]
  a beta-D-glucosyl-(1<->1')-N-acylsphing-4-enine + H2O = an N-acylsphing-4-enine + D-glucose [RHEA:13269]
  a beta-D-glucosyl-(1<->1')-N-acylsphing-4-enine + cholesterol = cholesteryl 3-beta-D-glucoside + an N-acylsphing-4-enine [RHEA:58264]
  a beta-D-galactosyl-(1<->1')-N-acylsphing-4-enine + H2O = D-galactose + an N-acylsphing-4-enine [RHEA:14297]
  cholesteryl 3-beta-D-glucoside + H2O = cholesterol + D-glucose [RHEA:11956]
  a beta-D-xylosyl-(1<->1')-N-acylsphing-4-enine + cholesterol = cholesteryl 3-beta-D-xyloside + an N-acylsphing-4-enine [RHEA:70239]
  beta-D-xylosyl-(1<->1')-N-(9Z-octadecenoyl)-sphing-4-enine + cholesterol = cholesteryl 3-beta-D-xyloside + N-(9Z-octadecenoyl)-sphing-4-enine [RHEA:70251]
  beta-D-glucosyl-N-dodecanoylsphing-4-enine + cholesterol = N-dodecanoylsphing-4-enine + cholesteryl 3-beta-D-glucoside [RHEA:70307]
  beta-D-glucosyl-N-octanoylsphing-4E-enine + cholesterol = N-octanoylsphing-4-enine + cholesteryl 3-beta-D-glucoside [RHEA:70303]
  beta-D-glucosyl-(1<->1')-N-(15Z-tetracosenoyl)-sphing-4-enine + cholesterol = N-(15Z-tetracosenoyl)-sphing-4-enine + cholesteryl 3-beta-D-glucoside [RHEA:70315]
  beta-D-glucosyl-(1<->1)-N-octadecanoylsphing-4-enine + cholesterol = cholesteryl 3-beta-D-glucoside + N-octadecanoylsphing-4-enine [RHEA:70311]
Other members. Genes: star (FQV19_0002070, A0A8J4J0A5), STAR (FQV19_0007615, A0A8J4NMK4)

Pathway: cholesterol metabolism (steroid metabolism) in Eudyptula minor.
